335286.3 (emmamglass/ProbioticsAndWomensHealth): Valine, leucine and isoleucine degradation
Organism: Brucella oryzae
22 reactions and 39 genes.
The model file names no subsystems; reactions are grouped by the subsystem or pathway that their identifiers have in BiGG, VMH, KEGG or MetaCyc, so a group may be only a fragment of its pathway.
Identifiers like agg:C1N71_08175 are KEGG genes, often of other species, which seem to stand in for this genome's matching genes.

reaction | equation | compartment | EC | gene rule | PMID
3-Hydroxy-2-methylpropanoate:NAD+ oxidoreductase | NAD + (2R)-3-hydroxy-2-methylpropanoate ⇌ NADH + (2S)-2-methyl-3-oxopropanoate + H+ | cytosol | 1.1.1.31, 1.1.1.35 | agg:C1N71_08175 or oan:Oant_4031 or oan:Oant_2239 or oan:Oant_1870 or sro:Sros_6151 or nen:NCHU2750_39990 | -
Methylmalonate-Semialdehyde Dehydrogenase (Acylating) | NAD + CoA + (2S)-2-methyl-3-oxopropanoate ⇌ NADH + CO2 + Propionyl-CoA | cytosol | 1.2.1.27 | oan:Oant_1068 | -
Propionyl-Coa Carboxylase | ATP + Propionyl-CoA + H2CO3 → D-methylmalonyl-CoA + ADP + Phosphate + H+ | cytosol | 6.4.1.3 | oan:Oant_2002 or oan:Oant_2003 | -
Methylmalonyl-Coa Epimerase | L-methylmalonyl-CoA ⇌ D-methylmalonyl-CoA | cytosol | 5.1.99.1 | oan:Oant_2407 | -
(S)-Methylmalonate semialdehyde:NAD+ oxidoreductase | 3-Oxo-2-methylpropanoate + H2O + NAD ⇌ Methylmalonate + NADH + 2 H+ | cytosol | 1.2.1.3 | ctt:CtCNB1_3907 or bxe:Bxe_B1418 or oan:Oant_1286 or bme:BMEII0242 or oan:Oant_1459 or oan:Oant_3782 | -
(S)-3-Hydroxyisobutyryl-CoA hydro-lyase | Methacrylyl-CoA + H2O ⇌ (S)-3-Hydroxyisobutyryl-CoA | cytosol | 4.2.1.17 | oan:Oant_2535 or oan:Oant_0715 or oan:Oant_4031 or dex:HWD60_13890 or bvv:BHK69_30725 | -
Unsaturated Acyl-Coa Hydratase | 2-methyl-3-hydroxy-butyryl-CoA ⇌ Tiglyl-CoA + H2O | cytosol | 4.2.1.17 | oan:Oant_2535 or oan:Oant_0715 or oan:Oant_4031 or dex:HWD60_13890 or bvv:BHK69_30725 | -
(R)-Methylmalonyl-Coa Coa-Carbonylmutase | L-methylmalonyl-CoA ⇌ Succinyl-CoA | cytosol | 5.4.99.2 | oan:Oant_2001 or lis:LIL_20263 | -
Valine Transaminase | L-Valine + 2-Oxoglutarate ⇌ L-Glutamate + 3-Methyl-2-oxobutanoate | cytosol | 2.6.1.42, 2.6.1.6 | oan:Oant_1646 or oan:Oant_3773 | -
Isoleucine Transaminase | L-Isoleucine + 2-Oxoglutarate ⇌ L-Glutamate + 3MOP | cytosol | 2.6.1.42 | oan:Oant_1646 or oan:Oant_3773 | -
BRANCHED-CHAINAMINOTRANSFERLEU-RXN | L-Leucine + 2-Oxoglutarate ⇌ L-Glutamate + 4MOP | cytosol | 2.6.1.42, 2.6.1.6, 2.6.1.67 | oan:Oant_1646 or oan:Oant_3773 | -
3-methyl-2-oxobutanoate dehydrogenase, 4-Methyl-2-oxopentanoate transforming | TPP + 4MOP + H+ ⇌ 3-Methyl-1-hydroxybutyl-TPP + CO2 | cytosol | 1.2.4.4 | oan:Oant_3552 or phm:PSMK_10410 or oan:Oant_3551 or stq:Spith_2022 | -
3-methyl-2-oxobutanoate dehydrogenase, 3-Methyl-2-oxopentanoate transforming | 3MOP + TPP + H+ ⇌ 2-Methyl-1-hydroxybutyl-TPP + CO2 | cytosol | 1.2.4.4 | oan:Oant_3552 or phm:PSMK_10410 or oan:Oant_3551 or stq:Spith_2022 | -
3-methyl-2-oxobutanoate dehydrogenase | TPP + H+ + 3-Methyl-2-oxobutanoate ⇌ CO2 + 2-Methyl-1-hydroxypropyl-TPP | cytosol | 1.2.4.4 | oan:Oant_3552 or phm:PSMK_10410 or oan:Oant_3551 or stq:Spith_2022 | -
3-methyl-2-oxobutanoate dehydrogenase, 2-Methyl-1-hydroxypropyl-ThPP transforming | 2-Methyl-1-hydroxypropyl-TPP + Lipoamide ⇌ TPP + S-(2-Methylpropionyl)-dihydrolipoamide | cytosol | 1.2.4.4 | oan:Oant_3552 or phm:PSMK_10410 or oan:Oant_3551 or stq:Spith_2022 | -
Dihydrolipoyllysine-Residue (2-Methylpropanoyl)Transferase, Isobutyryl-Coa Forming | CoA + S-(2-Methylpropionyl)-dihydrolipoamide ⇌ Isobutyryl-CoA + Dihydrolipoamide | cytosol | 2.3.1.168 | oan:Oant_3553 | -
(2S,3S)-3-hydroxy-2-methylbutanoyl-CoA:NAD+ oxidoreductase | NAD + 2-methyl-3-hydroxy-butyryl-CoA ⇌ 2-Methylacetoacetyl-CoA + NADH + H+ | cytosol | 1.1.1.178, 1.1.1.35 | oan:Oant_4031 | -
Isovaleryl-Coa Dehydrogenase | FAD + Isovaleryl-CoA ⇌ FADH2 + Dimethylacryloyl-CoA | cytosol | 1.3.8.4, 1.3.99.10, 1.3.99.3 | brj:BKD03_10770 or bme:BMEII0495 or oah:DR92_2413 or rha:RHA1_ro02940 or oan:Oant_1476 | -
Enoyl-Coa Hydratase, 3-Hydroxyisovaleryl-Coa Forming | Dimethylacryloyl-CoA + H2O ⇌ 3-Hydroxyisovaleryl-CoA | cytosol | 4.2.1.17 | oan:Oant_2535 or oan:Oant_0715 or oan:Oant_4031 or dex:HWD60_13890 or bvv:BHK69_30725 | -
Beta-Methylcrotonyl-Coa Carboxylase | ATP + H2CO3 + Dimethylacryloyl-CoA → 3-Methylglutaconyl-CoA + ADP + Phosphate + H+ | cytosol | 6.4.1.4 | bme:BMEI1925 or bmr:BMI_I19 | -
Methylglutaconyl-Coa Hydratase | HMG-CoA ⇌ H2O + 3-Methylglutaconyl-CoA | cytosol | 4.2.1.18 | bvl:BF3285c1_0886 or bmz:BM28_A0014 | -
L-Alanine:3-oxopropanoate aminotransferase | L-Alanine + 3-Oxo-2-methylpropanoate ⇌ L-3-Amino-isobutyrate + Pyruvate | cytosol | 2.6.1.18 | oan:Oant_1442 | -